A KEGG organism pathway
Organism: Intrasporangium calvum (Prokaryotes > Bacteria > Actinomycetota > Intrasporangium)
The steps and any description are KEGG's general ones. This genome's genes are matched to them by orthology.
Only part of this genome's gene assignments is listed here.

[Reactions]
- L-Glutamate => L-Glutamyl 5-phosphate. ATP + L-Glutamate <=> ADP + L-Glutamyl 5-phosphate (R00239, EC 2.7.2.11). Catalysed by glutamate 5-kinase: Intca_1397.
- L-Glutamyl 5-phosphate => L-Glutamate 5-semialdehyde. L-Glutamate 5-semialdehyde + Orthophosphate + NADP+ <=> L-Glutamyl 5-phosphate + NADPH + H+ (R03313, EC 1.2.1.41). Catalysed by glutamate-5-semialdehyde dehydrogenase: Intca_1405.

Name of this pathway: Carbapenem biosynthesis - Intrasporangium calvum
KEGG pathway ica00332
Class: Metabolism > Biosynthesis of other secondary metabolites
